# Solute transport > channels > calcium-dependent anion channel (Ca-ClC)

Organism: Glycine max
Source: MapMan bin assignment (PLAZA 5.0)

Genes assigned to this bin (2):
- LOC100817965 (anoctamin-like protein At1g73020)
- LOC100792403 (anoctamin-like protein At1g73020)

Identifier: 24.3.14
Parent bin: Solute transport > channels
